Reactions with no subsystem in Clostridium autoethanogenum DSM 10061
Subsystem of EMBL GEMs Clostridium autoethanogenum DSM 10061, a genome-scale metabolic model of Clostridium autoethanogenum DSM 10061. It holds 17 reactions and 26 genes.

- Acetaldehyde + H+ + NADPH => Ethanol + NADP+ in the cytosol. Alcohol dehydrogenase (ethanol, NADP) (EC 1.1.1.71), encoded by WP_013239134.1.
- NAD+ + 1-Propanol <=> H+ + NADH + Propanal in the cytosol. Alcohol dehydrogenase (propanol) (EC 1.1.1.202), encoded by WP_023162104.1.
- NADP+ + Butanol => Butanal + H+ + NADPH in the cytosol. Alcohol dehydrogenase (butanol) NADP depnedent (EC 1.1.1, 1.1.1.-, 1.1.1.1), encoded by WP_013239136.1 or WP_013240584.1.
- Arsenate + Reduced thioredoxin => Arsenite + H2O + Oxidized thioredoxin in the cytosol. Arsenate reductase (thioredoxin) (EC 1.20.4.4), no gene assigned.
- LL-2,6-Diaminoheptanedioate + 2-Oxoglutarate => L-Glutamate + H+ + H2O + 2,3,4,5-Tetrahydrodipicolinate in the cytosol. LL-diaminopimelate aminotransferase (EC 2.6.1.83), encoded by WP_023163185.1.
- 0.000215957 10-Formyltetrahydrofolate + 0.497466 L-Alanine + 0.000215957 S-Adenosyl-L-methionine + 0.286451 L-Arginine + 0.233442 L-Asparagine + 0.233442 L-Aspartate + 52.4155 ATP + 0.00504062 Calcium + 0.00504062 Chloride + 0.000557809 CoA + 9.68419e-05 Co2+ + 0.129292 CTP + 0.000686609 Cu2+ + 0.0886878 L-Cysteine + 0.0253397 DATP + 0.0261638 DCTP + 0.0261638 DGTP + 0.0253397 DTTP + 0.000215957 FAD + 0.00650293 Fe2+ + 0.00756142 Fe3+ + 0.254849 L-Glutamine + 0.254849 L-Glutamate + 0.59329 Glycine + 0.208303 GTP + 47.0666 H2O + 0.0917461 L-Histidine + 0.281354 L-Isoleucine + 0.189029 Potassium + 0.436303 L-Leucine + 0.332324 L-Lysine + 0.148832 L-Methionine + 0.00840103 Magnesium + 0.000215957 5,10-Methylenetetrahydrofolate + 0.000669178 Mn2+ + 9.68419e-05 Menaquinol 8 + 0.00177318 NAD+ + 0.000432883 NADP+ + 0.179414 L-Phenylalanine + 0.214074 L-Proline + 0.000215957 Pyridoxal 5'-phosphate + 0.000215957 Riboflavin + 0.208977 L-Serine + 0.004201 Sulfate + 0.000215957 5,6,7,8-Tetrahydrofolate + 0.000215957 Thiamine diphosphate + 0.245675 L-Threonine + 0.0550478 L-Tryptophan + 0.133541 L-Tyrosine + 0.0968419 Undecaprenyl-diphospho-N-acetylmuramoyl-(N-acetylglucosamine)-L-ala-D-glu-meso-2,6-diaminopimeloyl-D-ala-D-ala + 0.139553 UTP + 0.409798 L-Valine + 0.000330231 Zinc => 52.2462 ADP + 52.2462 H+ + 52.242 Phosphate + 0.749462 Diphosphate in the cytosol. Biomass reaction, no gene assigned.
- H+ + NADH + O2 => Hydrogen peroxide + NAD+ in the cytosol. NADH oxidase (EC 1.6.3.3), encoded by WP_023162333.1 and WP_023162334.1.
- 2 Reduced glutathione + S-Sulfo-L-cysteine <=> L-Cysteine + Oxidized glutathione + H+ + Sulfite in the cytosol. SCYSSL, no gene assigned.
- L-Cysteine + H+ + NADPH => L-Alanine + Hydrogen sulfide + NADP+ in the cytosol. Cysteine lyase (nadph), encoded by WP_013239948.1.
- 8 H+ + Sulfite + 3 Ferredoxin (reduced form 4:2) => 3 H2O + Hydrogen sulfide + 3 Ferredoxin (oxidized form 4:2) in the cytosol. Sulfite reductase (ferredoxin dependent), encoded by WP_013239196.1 and WP_023161900.1.
- Acetaldehyde + H2O + Ferredoxin (oxidized form 4:2) => Acetate + 3 H+ + Ferredoxin (reduced form 4:2) in the cytosol. Acetaldehyde:ferredoxin oxidoreductase, encoded by WP_013238665.1 or WP_013238675.1.
- H+ + NADH + 2 NADP+ + Ferredoxin (reduced form 4:2) => NAD+ + 2 NADPH + Ferredoxin (oxidized form 4:2) in the cytosol. Ferredoxin : nadp reductase, encoded by WP_023162314.1.
- H2O + Carbon monoxide + Ferredoxin (oxidized form 4:2) => CO2 + 2 H+ + Ferredoxin (reduced form 4:2) in the cytosol. Carbon monoxide dehydrogenase / acetyl-CoA synthase 2, encoded by WP_023162958.1 and WP_023162959.1 and WP_023162960.1.
- 16 ATP + 16 H2O + 4 Ferredoxin (reduced form 4:2) + Nitrogen => 16 ADP + 6 H+ + H2 + 2 Ammonium + 16 Phosphate + 4 Ferredoxin (oxidized form 4:2) in the cytosol. Nitrogenase, encoded by (WP_013237172.1 and WP_023161824.1 and WP_023161825.1) or (WP_013237172.1 and WP_023161824.1 and WP_029169962.1) or (WP_013237172.1 and WP_023161825.1 and WP_023162706.1) or (WP_013237172.1 and WP_023162706.1 and WP_029169962.1) or (WP_013239001.1 and WP_023161824.1 and WP_023161825.1) or (WP_013239001.1 and WP_023161824.1 and WP_029169962.1) or (WP_013239001.1 and WP_023161825.1 and WP_023162706.1) or (WP_013239001.1 and WP_023162706.1 and WP_029169962.1).
- 2 S-Adenosyl-L-methionine + Coproporphyrinogen III + 2 NADPH + 2 Ferredoxin (oxidized form 4:2) => 2 CO2 + 2 5'-Deoxyadenosine + 2 H+ + 2 L-Methionine + 2 NADP+ + Protoporphyrinogen IX + 2 Ferredoxin (reduced form 4:2) in the cytosol. Oxygen Independent coproporphyrinogen-III oxidase, encoded by WP_013237461.1.
- CoA + Pyruvate + Ferredoxin (oxidized form 4:2) <=> Acetyl-CoA + CO2 + H+ + Ferredoxin (reduced form 4:2) in the cytosol. Pyruvate synthase, encoded by WP_023162010.1 or WP_023162971.1.
- Acetoacetyl-CoA + Acetyl-CoA + H2O => CoA + H+ + Hydroxymethylglutaryl CoA in the cytosol. Hydroxymethylglutaryl CoA synthase (ir) (EC 2.3.3.10), encoded by WP_023163256.1.

Genes: WP_013239134.1, WP_023162104.1, WP_013239136.1, WP_013240584.1, WP_013238665.1, WP_013238675.1, WP_023162958.1, WP_023162959.1, WP_023162960.1, WP_013237461.1, WP_013239948.1, WP_023163185.1, WP_023162314.1, WP_023163256.1, WP_013237172.1, WP_023161824.1, WP_023161825.1, WP_029169962.1, WP_023162706.1, WP_013239001.1, WP_023162333.1, WP_023162334.1, WP_023162010.1, WP_023162971.1, WP_013239196.1, WP_023161900.1